Organism: Panicum hallii
Source: PhalliiCyc enzyme list, placed on PMN pathways by enzyme name (computationally predicted pathway/genome database)

Reaction steps:
1. glycine + a tetrahydrofolate + NAD+ => a 5,10-methylenetetrahydrofolate + ammonium + CO2 + NADH (EC 1.4.1.27)
   enzyme: gcv system, encoded by Pahal.1G051200
2. glycine + a 5,10-methylenetetrahydrofolate + H2O <=> L-serine + a tetrahydrofolate (EC 2.1.2.1)
   enzyme: 5,10-methylenetetrahydrofolate:glycine hydroxymethyltransferase, encoded by Pahal.5G396300, Pahal.5G072700, Pahal.8G159300, Pahal.3G408800, Pahal.9G095400, Pahal.6G203900
3. L-serine => pyruvate + ammonium (EC 4.3.1.17)
   enzyme: L-serine deaminase, encoded by Pahal.7G248300

Genes (8): Pahal.1G051200, Pahal.5G396300, Pahal.5G072700, Pahal.8G159300, Pahal.3G408800, Pahal.9G095400, Pahal.6G203900, Pahal.7G248300

This is the pathway glycine degradation

Identifier: PWY0-1608
Pathway class: Glycine Degradation
Evidence in the reference record: experimental
